# Terpenoid backbone biosynthesis - Borreliella valaisiana
KEGG pathway bvt00900
Organism: Borreliella valaisiana (Prokaryotes > Bacteria > Spirochaetota > Borreliella)
Genes are placed on KEGG's reference pathway by orthology. The organism may not use every step.
Class: Metabolism > Metabolism of terpenoids and polyketides

[C5 isoprenoid biosynthesis, mevalonate pathway (module M00095, partly present)]
Step 1: Acetyl-CoA <=> Acetoacetyl-CoA. 2 Acetyl-CoA <=> CoA + Acetoacetyl-CoA (R00238, EC 2.3.1.9). Catalysed by acetyl-CoA C-acetyltransferase: P613_00545.
Step 2: Acetoacetyl-CoA + Acetyl-CoA => (S)-3-Hydroxy-3-methylglutaryl-CoA. (S)-3-Hydroxy-3-methylglutaryl-CoA + CoA <=> Acetyl-CoA + H2O + Acetoacetyl-CoA (R01978, EC 2.3.3.10). Catalysed by hydroxymethylglutaryl-CoA synthase: P613_03490.
Step 3: (S)-3-Hydroxy-3-methylglutaryl-CoA => (R)-Mevalonate. Reaction R02082. No gene is listed for this step.
Step 4: (R)-Mevalonate => (R)-5-Phosphomevalonate. ATP + (R)-Mevalonate <=> ADP + (R)-5-Phosphomevalonate (R02245, EC 2.7.1.36). Catalysed by mevalonate kinase: P613_03515.
Step 5: (R)-5-Phosphomevalonate => (R)-5-Diphosphomevalonate. ATP + (R)-5-Phosphomevalonate <=> ADP + (R)-5-Diphosphomevalonate (R03245, EC 2.7.4.2). Catalysed by phosphomevalonate kinase: P613_03510.
Step 6: (R)-5-Diphosphomevalonate => Isopentenyl diphosphate. ATP + (R)-5-Diphosphomevalonate <=> ADP + Orthophosphate + Isopentenyl diphosphate + CO2 (R01121, EC 4.1.1.33). Catalysed by diphosphomevalonate decarboxylase: P613_03505.
Step 7: Isopentenyl diphosphate <=> Dimethylallyl diphosphate (R01123, EC 5.3.3.2). Catalysed by isopentenyl-diphosphate Delta-isomerase: P613_03495.

[Further reactions]
(S)-3-Hydroxy-3-methylglutaryl-CoA <=> (R)-Mevalonate. (R)-Mevalonate + CoA + 2 NAD+ <=> (S)-3-Hydroxy-3-methylglutaryl-CoA + 2 NADH + 2 H+ (R02081, EC 1.1.1.88). Catalysed by hydroxymethylglutaryl-CoA reductase: P613_03500.
trans,trans-Farnesyl diphosphate => di-trans,poly-cis-Undecaprenyl diphosphate. trans,trans-Farnesyl diphosphate + 8 Isopentenyl diphosphate <=> di-trans,poly-cis-Undecaprenyl diphosphate + 8 Diphosphate (R06447, EC 2.5.1.31). Catalysed by undecaprenyl diphosphate synthase: P613_00600.
trans,trans-Farnesyl diphosphate => all-trans-Octaprenyl diphosphate. trans,trans-Farnesyl diphosphate + 5 Isopentenyl diphosphate <=> all-trans-Octaprenyl diphosphate + 5 Diphosphate (R09248, EC 2.5.1.90). Catalysed by octaprenyl-diphosphate synthase: P613_01600.
